Pathway: Ascorbate and aldarate metabolism - Saccharomyces paradoxus
KEGG pathway spao00053
Organism: Saccharomyces paradoxus (Eukaryotes > Fungi > Ascomycetes > Saccharomycetes)
The steps and any description are KEGG's general ones. This genome's genes are matched to them by orthology.
Class: Metabolism > Carbohydrate metabolism

Reactions:
  D-Glucuronate <=> L-Gulonate. L-Gulonate + NADP+ <=> D-Glucuronate + NADPH + H+ (R01481, EC 1.1.1.2). Catalysed by alcohol dehydrogenase (NADP+): SPAR_B00060, SPAR_M04340.
  D-Glucuronolactone <=> D-Glucarate. D-Glucuronolactone + NAD+ + 2 H2O <=> D-Glucarate + NADH + H+ (R02957, EC 1.2.1.3). Catalysed by aldehyde dehydrogenase (NAD+): SPAR_E01480, SPAR_M02260, SPAR_M02840, SPAR_M02850, SPAR_O04750, SPAR_P02050.
  2,5-Dioxopentanoate <=> 2-Oxoglutarate. 2,5-Dioxopentanoate + NADP+ + H2O <=> 2-Oxoglutarate + NADPH + H+ (R00264, EC 1.2.1.3). Catalysed by aldehyde dehydrogenase (NAD+): SPAR_E01480, SPAR_M02260, SPAR_M02840, SPAR_M02850, SPAR_O04750, SPAR_P02050.
  D-Arabinose <=> D-Arabinono-1,4-lactone. D-Arabinose + NAD+ <=> D-Arabinono-1,4-lactone + NADH + H+ (R01574, EC 1.1.1.116, 1.1.1.117). Catalysed by D-arabinose 1-dehydrogenase: SPAR_M01650; D-arabinose 1-dehydrogenase: SPAR_B02480.
  D-Arabinono-1,4-lactone => Dehydro-D-arabinono-1,4-lactone. D-Arabinono-1,4-lactone + Oxygen <=> Dehydro-D-arabinono-1,4-lactone + Hydrogen peroxide (R02715, EC 1.1.3.37). Catalysed by D-arabinono-1,4-lactone oxidase: SPAR_M00450.
  D-Arabinose <=> D-Arabinono-1,4-lactone. D-Arabinose + NADP+ <=> D-Arabinono-1,4-lactone + NADPH + H+ (R01575, EC 1.1.1.117). Catalysed by D-arabinose 1-dehydrogenase: SPAR_B02480.
